Organism: Caminicella sporogenes HV-G, genome GCF_030166575.1 (Clostridia); 11 of 23 orthologous groups of one pathway present.

- AroGA, 3-deoxy-D-arabino-heptulosonate 7-phosphate (DAHP) synthase (COG2876; EC 2.5.1.54): QNI18_RS07565 (WP_284552101.1, 263 aa)
- AroB, 3-dehydroquinate synthetase (COG0337; EC 4.2.3.4): QNI18_RS01700 (WP_284553027.1, 354 aa)
- AroQ, 3-dehydroquinate dehydratase (COG0757; EC 4.2.1.10): QNI18_RS09685 (WP_072965583.1, 152 aa)
- AroE, Shikimate 5-dehydrogenase (COG0169; EC 1.1.1.25): QNI18_RS01685 (WP_284553024.1, 270 aa)
- AroK, Shikimate kinase (COG0703; EC 2.7.1.71): QNI18_RS09680 (WP_284552384.1, 173 aa)
- AroA, 5-enolpyruvylshikimate-3-phosphate synthase (COG0128; EC 2.5.1.19): QNI18_RS01695 (WP_284553026.1, 429 aa)
- AroC, Chorismate synthase (COG0082; EC 4.2.3.5): QNI18_RS01690 (WP_284553025.1, 362 aa)
- PheA, Chorismate mutase (COG1605; EC 5.4.99.5): QNI18_RS03185 (WP_284553202.1, 93 aa)
- TrpE, Anthranilate/para-aminobenzoate synthases component I (COG0147): QNI18_RS07530 (WP_284552097.1, 456 aa)
- PabA, Anthranilate/para-aminobenzoate synthase component II (glutamine amidotransferase) (COG0512): QNI18_RS07525 (WP_284552096.1, 195 aa)
- TrpB, Tryptophan synthase beta chain (COG0133; EC 4.2.1.20): QNI18_RS01680 (WP_284553594.1, 393 aa)
Not found in this genome: AroG1 (COG0722), AroG2 (COG3200), AroD (COG0710), AroK2 (COG1685), AroH (COG4401), PheA2 (COG0077), TyrA (COG0287), TrpD (COG0547), TrpF (COG0135), TrpC (COG0134), TrpA (COG0159), TrpB2 (COG1350)

Pathway or system: Aromatic amino acid biosynthesis.
